Type-1 angiotensin II receptor (Type-1A angiotensin II receptor, Agtr1a, UniProt P29754)

Organism: Mus musculus

Function:
Receptor for angiotensin II. Mediates its action by association with G proteins that activate a phosphatidylinositol-calcium second messenger system.